One subsystem of Gut microbiome atlas model msp_0579, a genome-scale metabolic model of unclassified Lachnospiraceae (metagenomic species pangenome msp_0579): 9 reactions.
The model file names no subsystems; reactions are grouped by the subsystem or pathway that their identifiers have in BiGG, VMH, KEGG or MetaCyc, so a group may be only a fragment of its pathway.

1. (S)-Lactate:ferricytochrome-c 2-oxidoreductase, EC 1.1.2.3
   2 Cytochrome c3+ + L-Lactate => Pyruvate + 2 H+ + 2 Cytochrome c2+  (cytosol)

2. (S)-Malate:NADP+ oxidoreductase(oxaloacetate-decarboxylating), EC 1.1.1.38, 1.1.1.39, 1.1.1.40, 4.1.1.3
   NAD + L-Malate <=> NADH + CO2 + Pyruvate  (cytosol)

3. (S)-Malate:NADP+ oxidoreductase(oxaloacetate-decarboxylating), EC 1.1.1.38, 1.1.1.39, 1.1.1.40, 4.1.1.3
   NADP + L-Malate <=> NADPH + CO2 + Pyruvate  (cytosol)

4. (R)-Lactate:NAD+ oxidoreductase, EC 1.1.1.28
   NADH + Pyruvate + H+ => NAD + D-Lactate  (cytosol)

5. ATP:pyruvate,orthophosphate phosphotransferase, EC 2.7.9.1
   PPi + AMP + Phosphoenolpyruvate => ATP + Phosphate + Pyruvate + H+  (cytosol)

6. Oxaloacetate carboxy-lyase, EC 4.1.1.3
   Oxaloacetate + H+ => CO2 + Pyruvate  (cytosol)

7. S-(2-Hydroxyacyl)glutathione hydrolase, EC 3.1.2.6
   H2O + (R)-S-Lactoylglutathione => GSH + H+ + D-Lactate  (cytosol)

8. NTP:pyruvate O2-phosphotransferase, EC 2.7.1.40
   Phosphoenolpyruvate + NDP => Pyruvate + NTP  (cytosol)

9. (R)-S-Lactoylglutathione methylglyoxal-lyase (isomerizing), EC 4.4.1.5
   (R)-S-Lactoylglutathione => GSH + 2-Oxopropanal  (cytosol)

Subsystem: Pyruvate metabolism